Coenzyme A biosynthesis in Bifidobacterium merycicum

Class: Cofactor biosynthesis. Proteins placed by automatic annotation (unreviewed entries).

Sub-pathway: CoA from (R)-pantothenate
Step 1 of 5: pantothenate kinase (EC 2.7.1.33). Genes: coaX (BMERY_0478, A0A087BD91)
  (R)-pantothenate + ATP = (R)-4'-phosphopantothenate + ADP + H(+) [RHEA:16373]
Step 3 of 5: phosphopantothenoylcysteine decarboxylase (EC 4.1.1.36); phosphopantothenate--cysteine ligase (CTP) (EC 6.3.2.5). Genes: coaBC (BMERY_0479, A0A087BD92)
  N-[(R)-4-phosphopantothenoyl]-L-cysteine + H(+) = (R)-4'-phosphopantetheine + CO2 [RHEA:16793]
  (R)-4'-phosphopantothenate + L-cysteine + CTP = N-[(R)-4-phosphopantothenoyl]-L-cysteine + CMP + diphosphate + H(+) [RHEA:19397]
Step 4 of 5: pantetheine-phosphate adenylyltransferase (EC 2.7.7.3). Genes: coaD (BMERY_1757, A0A087BF67)
  (R)-4'-phosphopantetheine + ATP + H(+) = 3'-dephospho-CoA + diphosphate [RHEA:19801]
Step 5 of 5: dephospho-CoA kinase (EC 2.7.1.24). Genes: coaE (BMERY_1204, A0A087BKY0)
  3'-dephospho-CoA + ATP = ADP + CoA + H(+) [RHEA:18245]
